Ether lipid biosynthesis in Rissa tridactyla

Class: Glycerolipid metabolism. Proteins placed by automatic annotation (unreviewed entries).

Member: alkylglycerone-phosphate synthase (EC 2.5.1.26). Genes: Agps_1 (RISTRI_R09061, A0A7L3SCL6), Agps_0 (RISTRI_R09048, A0A7L3SDL9), Agps_2 (RISTRI_R09075, A0A7L3SFH7)
  a long chain fatty alcohol + a 1-acylglycerone 3-phosphate = a 1-O-alkylglycerone 3-phosphate + a long-chain fatty acid + H(+) [RHEA:36171]
